Transport in unclassified Oscillospiraceae (metagenomic species pangenome msp_0605)
Subsystem of Gut microbiome atlas model msp_0605, a genome-scale metabolic model of unclassified Oscillospiraceae (metagenomic species pangenome msp_0605). It holds 159 reactions.
The model file names no subsystems; reactions are grouped by the subsystem or pathway that their identifiers have in BiGG, VMH, KEGG or MetaCyc, so a group may be only a fragment of its pathway.

1. t_Cl
   Cl- [boundary] <-> Cl- [cytosol]

2. t_Sulfate
   Sulfate [boundary] <-> Sulfate [cytosol]

3. t_Cu2+
   Cu2+ [boundary] <-> Cu2+ [cytosol]

4. t_Mg
   Mg [boundary] <-> Mg [cytosol]

5. t_Ca2+
   Ca2+ [boundary] <-> Ca2+ [cytosol]

6. t_NH3
   NH3 [boundary] <-> NH3 [cytosol]

7. t_H2O
   H2O [boundary] <-> H2O [cytosol]

8. t_Biomass
   Biomass [boundary] <-> Biomass [cytosol]

9. t_Butyrate
   Butyrate [boundary] <-> Butyrate [cytosol]

10. t_D-Lactate
   D-Lactate [boundary] <-> D-Lactate [cytosol]

11. t_Ethanol
   Ethanol [boundary] <-> Ethanol [cytosol]

12. t_Formate
   Formate [boundary] <-> Formate [cytosol]

13. t_H2
   H2 [boundary] <-> H2 [cytosol]

14. t_L-Lactate
   L-Lactate [boundary] <-> L-Lactate [cytosol]

15. t_Nitrite
   Nitrite [boundary] <-> Nitrite [cytosol]

16. t_Phosphate
   Phosphate [boundary] <-> Phosphate [cytosol]

17. t_Propionate
   Propionate [boundary] <-> Propionate [cytosol]

18. t_O2
   O2 [boundary] <-> O2 [cytosol]

19. t_D-Glucose
   D-Glucose [boundary] <-> D-Glucose [cytosol]

20. t_CO2
   CO2 [boundary] <-> CO2 [cytosol]

21. t_Acetate
   Acetate [boundary] <-> Acetate [cytosol]

22. t_Succinate
   Succinate [boundary] <-> Succinate [cytosol]

23. t_(S,S)-2,3-Butanediol
   (S,S)-2,3-Butanediol [boundary] <-> (S,S)-2,3-Butanediol [cytosol]

24. t_BDOH
   BDOH [boundary] <-> BDOH [cytosol]

25. t_H2S
   H2S [boundary] <-> H2S [cytosol]

26. t_Fe2
   Fe2+ [boundary] <-> Fe2+ [cytosol]

27. t_fe3
   fe3 [boundary] <-> fe3 [cytosol]

28. t_Acetaldehyde
   Acetaldehyde [boundary] <-> Acetaldehyde [cytosol]

29. t_Adenosine
   Adenosine [boundary] <-> Adenosine [cytosol]

30. t_AMP
   AMP [boundary] <-> AMP [cytosol]

31. t_Amylotriose
   Amylotriose [boundary] <-> Amylotriose [cytosol]

32. t_BIOT
   BIOT [boundary] <-> BIOT [cytosol]

33. t_Choline
   Choline [boundary] <-> Choline [cytosol]

34. t_Cytidine
   Cytidine [boundary] <-> Cytidine [cytosol]

35. t_Cytosine
   Cytosine [boundary] <-> Cytosine [cytosol]

36. t_DAlanine
   D-Alanine [boundary] <-> D-Alanine [cytosol]

37. t_Deoxyadenosine
   Deoxyadenosine [boundary] <-> Deoxyadenosine [cytosol]

38. t_Deoxycytidine
   Deoxycytidine [boundary] <-> Deoxycytidine [cytosol]

39. t_Deoxyguanosine
   Deoxyguanosine [boundary] <-> Deoxyguanosine [cytosol]

40. t_Deoxyinosine
   Deoxyinosine [boundary] <-> Deoxyinosine [cytosol]

41. t_Deoxyuridine
   Deoxyuridine [boundary] <-> Deoxyuridine [cytosol]

42. t_DRibose
   D-Ribose [boundary] <-> D-Ribose [cytosol]

43. t_DSerine
   D-Serine [boundary] <-> D-Serine [cytosol]

44. t_GLUM
   GLUM [boundary] <-> GLUM [cytosol]

45. t_Glycerol
   Glycerol [boundary] <-> Glycerol [cytosol]

46. t_GSH
   GSH [boundary] <-> GSH [cytosol]

47. t_Guanine
   Guanine [boundary] <-> Guanine [cytosol]

48. t_H2S2O3
   H2S2O3 [boundary] <-> H2S2O3 [cytosol]

49. t_Heme
   Heme [boundary] <-> Heme [cytosol]

50. t_Homocysteine
   Homocysteine [boundary] <-> Homocysteine [cytosol]

51. t_HYXN
   HYXN [boundary] <-> HYXN [cytosol]

52. t_Inosine
   Inosine [boundary] <-> Inosine [cytosol]

53. t_LACT
   LACT [boundary] <-> LACT [cytosol]

54. t_LAlanine
   L-Alanine [boundary] <-> L-Alanine [cytosol]

55. t_LArginine
   L-Arginine [boundary] <-> L-Arginine [cytosol]

56. t_LAsparagine
   L-Asparagine [boundary] <-> L-Asparagine [cytosol]

57. t_LAspartate
   L-Aspartate [boundary] <-> L-Aspartate [cytosol]

58. t_LCysteine
   L-Cysteine [boundary] <-> L-Cysteine [cytosol]

59. t_LGlutamate
   L-Glutamate [boundary] <-> L-Glutamate [cytosol]

60. t_LGlutamine
   L-Glutamine [boundary] <-> L-Glutamine [cytosol]

61. t_LHistidine
   L-Histidine [boundary] <-> L-Histidine [cytosol]

62. t_LInositol
   L-Inositol [boundary] <-> L-Inositol [cytosol]

63. t_LIsoleucine
   L-Isoleucine [boundary] <-> L-Isoleucine [cytosol]

64. t_LLeucine
   L-Leucine [boundary] <-> L-Leucine [cytosol]

65. t_LLysine
   L-Lysine [boundary] <-> L-Lysine [cytosol]

66. t_LMethionine
   L-Methionine [boundary] <-> L-Methionine [cytosol]

67. t_LPhenylalanine
   L-Phenylalanine [boundary] <-> L-Phenylalanine [cytosol]

68. t_LThreonine
   L-Threonine [boundary] <-> L-Threonine [cytosol]

69. t_LTryptophan
   L-Tryptophan [boundary] <-> L-Tryptophan [cytosol]

70. t_LTyrosine
   L-Tyrosine [boundary] <-> L-Tyrosine [cytosol]

71. t_LValine
   L-Valine [boundary] <-> L-Valine [cytosol]

72. t_Maltose
   Maltose [boundary] <-> Maltose [cytosol]

73. t_Niacin
   Niacin [boundary] <-> Niacin [cytosol]

74. t_Ornithine
   Ornithine [boundary] <-> Ornithine [cytosol]

75. t_PPi
   PPi [boundary] <-> PPi [cytosol]

76. t_Pyridoxol
   Pyridoxol [boundary] <-> Pyridoxol [cytosol]

77. t_XAN
   XAN [boundary] <-> XAN [cytosol]

78. t_(R)3Hydroxybutanoate
   (R)-3-Hydroxybutanoate [boundary] <-> (R)-3-Hydroxybutanoate [cytosol]

79. t_5Deoxyadenosine
   5'-Deoxyadenosine [boundary] <-> 5'-Deoxyadenosine [cytosol]

80. t_Acetoacetate
   Acetoacetate [boundary] <-> Acetoacetate [cytosol]

81. t_Calomide
   Calomide [boundary] <-> Calomide [cytosol]

82. t_Carnosine
   Carnosine [boundary] <-> Carnosine [cytosol]

83. t_Citrate
   Citrate [boundary] <-> Citrate [cytosol]

84. t_CysGly
   Cys-Gly [boundary] <-> Cys-Gly [cytosol]

85. t_Glycine
   Glycine [boundary] <-> Glycine [cytosol]

86. t_Glycolaldehyde
   Glycolaldehyde [boundary] <-> Glycolaldehyde [cytosol]

87. t_LProline
   L-Proline [boundary] <-> L-Proline [cytosol]

88. t_Maltohexaose
   Maltohexaose [boundary] <-> Maltohexaose [cytosol]

89. t_Methanol
   Methanol [boundary] <-> Methanol [cytosol]

90. t_NAcetylDglucosamine
   N-Acetyl-D-glucosamine [boundary] <-> N-Acetyl-D-glucosamine [cytosol]

91. t_PM
   PM [boundary] <-> PM [cytosol]

92. t_Putrescine
   Putrescine [boundary] <-> Putrescine [cytosol]

93. t_Pyridoxal
   Pyridoxal [boundary] <-> Pyridoxal [cytosol]

94. t_Riboflavin
   Riboflavin [boundary] <-> Riboflavin [cytosol]

95. t_Salicin
   Salicin [boundary] <-> Salicin [cytosol]

96. t_Sorbitol
   Sorbitol [boundary] <-> Sorbitol [cytosol]

97. t_Spermidine
   Spermidine [boundary] <-> Spermidine [cytosol]

98. t_Sucrose
   Sucrose [boundary] <-> Sucrose [cytosol]

99. t_Taurine
   Taurine [boundary] <-> Taurine [cytosol]

100. t_Thiamin
   Thiamin [boundary] <-> Thiamin [cytosol]

101. t_Thyminose
   Thyminose [boundary] <-> Thyminose [cytosol]

102. t_TRHL
   TRHL [boundary] <-> TRHL [cytosol]

103. t_Uracil
   Uracil [boundary] <-> Uracil [cytosol]

104. t_Uridine
   Uridine [boundary] <-> Uridine [cytosol]

105. t_Ursin
   Ursin [boundary] <-> Ursin [cytosol]

106. t_Mn2+
   Mn2+ [boundary] <-> Mn2+ [cytosol]

107. t_Formaldehyde
   Formaldehyde [boundary] <-> Formaldehyde [cytosol]

108. t_Fumarate
   Fumarate [boundary] <-> Fumarate [cytosol]

109. t_Adenine
   Adenine [boundary] <-> Adenine [cytosol]

110. t_Nicotinamide
   Nicotinamide [boundary] <-> Nicotinamide [cytosol]

111. t_Co2+
   Co2+ [boundary] <-> Co2+ [cytosol]

112. t_D-Glutamate
   D-Glutamate [boundary] <-> D-Glutamate [cytosol]

113. t_Chorismate
   Chorismate [boundary] <-> Chorismate [cytosol]

114. t_Folate
   Folate [boundary] <-> Folate [cytosol]

115. t_Siroheme
   Siroheme [boundary] <-> Siroheme [cytosol]

116. t_Selenate
   Selenate [boundary] <-> Selenate [cytosol]

117. t_Menaquinone 7
   Menaquinone 7 [boundary] <-> Menaquinone 7 [cytosol]

118. NADH dehydrogenase (menaquinone-7 & 4 protons) (rxn13727), EC 1.6.5.3
   NADH [cytosol] + 5 H+ [cytosol] + Menaquinone 7 [cytosol] -> NAD [cytosol] + mql7 [cytosol] + 4 H+ [extracellularC]

119. NADH dehydrogenase (Menaquinone 7 & 2 protons) (rxn12665)
   NADH [cytosol] + 3 H+ [cytosol] + Menaquinone 7 [cytosol] -> NAD [cytosol] + mql7 [cytosol] + 2 H+ [extracellularC]

120. t_2-Demethylmenaquinone 8
   2-Demethylmenaquinone 8 [boundary] <-> 2-Demethylmenaquinone 8 [cytosol]

121. NADH dehydrogenase (demethylmenaquinone-8 & 3 protons) (periplasm) (rxn08974), EC 1.6.5.3
   NADH [cytosol] + 2-Demethylmenaquinone 8 [cytosol] + H+ [extracellularC] -> NAD [cytosol] + 2-Demethylmenaquinol 8 [cytosol]

122. NADH dehydrogenase (demethylmenaquinone-8 & 2.8 protons) (rxn10124), EC 1.6.5.3
   NADH [cytosol] + 3.8 H+ [cytosol] + 2-Demethylmenaquinone 8 [cytosol] -> NAD [cytosol] + 2-Demethylmenaquinol 8 [cytosol] + 2.8 H+ [extracellularC]

123. t_Menaquinone 8
   Menaquinone 8 [boundary] <-> Menaquinone 8 [cytosol]

124. NADH dehydrogenase (menaquinone-8 & 3 protons) (periplasm) (rxn08973), EC 1.6.5.3
   NADH [cytosol] + 4 H+ [cytosol] + Menaquinone 8 [cytosol] -> NAD [cytosol] + Menaquinol 8 [cytosol] + 3 H+ [extracellularC]

125. NADH dehydrogenase (menaquinone-8 & 2 protons) (rxn10123), EC 1.6.5.3
   NADH [cytosol] + 3 H+ [cytosol] + Menaquinone 8 [cytosol] -> NAD [cytosol] + Menaquinol 8 [cytosol] + 2 H+ [extracellularC]

126. t_Ubiquinone-8
   Ubiquinone-8 [boundary] <-> Ubiquinone-8 [cytosol]

127. t_2-Oxobutyrate
   2-Oxobutyrate [boundary] <-> 2-Oxobutyrate [cytosol]

128. t_3MOP
   3MOP [boundary] <-> 3MOP [cytosol]

129. t_ABEE
   ABEE [boundary] <-> ABEE [cytosol]

130. t_Neu5Ac
   Neu5Ac [boundary] <-> Neu5Ac [cytosol]

131. t_Glycerol-3-phosphate
   Glycerol-3-phosphate [boundary] <-> Glycerol-3-phosphate [cytosol]

132. t_H+
   H+ [boundary] <-> H+ [cytosol]

133. t_indol
   indol [boundary] <-> indol [cytosol]

134. t_Nicotinamide ribonucleotide
   Nicotinamide ribonucleotide [boundary] <-> Nicotinamide ribonucleotide [cytosol]

135. t_PAN
   PAN [boundary] <-> PAN [cytosol]

136. t_Pyridoxal phosphate
   Pyridoxal phosphate [boundary] <-> Pyridoxal phosphate [cytosol]

137. t_Zn2+
   Zn2+ [boundary] <-> Zn2+ [cytosol]

138. t_1,2-Diacyl-sn-glycerol dioctadecanoyl
   1,2-Diacyl-sn-glycerol dioctadecanoyl [boundary] <-> 1,2-Diacyl-sn-glycerol dioctadecanoyl [cytosol]

139. t_meso-2,6-Diaminopimelate
   meso-2,6-Diaminopimelate [boundary] <-> meso-2,6-Diaminopimelate [cytosol]

140. t_L-Serine
   L-Serine [boundary] <-> L-Serine [cytosol]

141. t_D-Fructose
   D-Fructose [boundary] <-> D-Fructose [cytosol]

142. t_D-Mannose
   D-Mannose [boundary] <-> D-Mannose [cytosol]

143. t_Oxalate
   Oxalate [boundary] <-> Oxalate [cytosol]

144. t_beta D-Galactose
   beta D-Galactose [boundary] <-> beta D-Galactose [cytosol]

145. t_L-Fucose
   L-Fucose [boundary] <-> L-Fucose [cytosol]

146. t_Starch
   Starch [boundary] <-> Starch [cytosol]

147. t_octanoate
   octanoate [boundary] <-> octanoate [cytosol]

148. t_Melibiose
   Melibiose [boundary] <-> Melibiose [cytosol]

149. t_Amylose
   Amylose [boundary] <-> Amylose [cytosol]

150. t_Raffinose_Melitose
   Melitose [boundary] <-> Melitose [cytosol]

151. t_Isovaleric_acid
   Isovaleric acid [boundary] <-> Isovaleric acid [cytosol]

152. t_H2O2
   H2O2 [boundary] <-> H2O2 [cytosol]

153. NADH dehydrogenase (ubiquinone-8 & 3 protons) (periplasm) (rxn08972), EC 1.6.5.3
   NADH [cytosol] + 4 H+ [cytosol] + Ubiquinone-8 [cytosol] -> NAD [cytosol] + Ubiquinol-8 [cytosol] + 3 H+ [extracellularC]

154. NADH:ubiquinone oxidoreductase (rxn06111), EC 1.6.5.3, 1.6.99.3
   QH2 [cytosol] -> Q [cytosol] + 2 H+ [extracellularC]

155. NADH dehydrogenase (ubiquinone-8 & 4 protons) (rxn13726), EC 1.6.5.3
   NADH [cytosol] + 5 H+ [cytosol] + Ubiquinone-8 [cytosol] -> NAD [cytosol] + Ubiquinol-8 [cytosol] + 4 H+ [extracellularC]

156. NADH dehydrogenase (methylmenaquinone-7 & 4 protons) (rxn13729), EC 1.6.5.3
   NADH [cytosol] + 5 H+ [cytosol] + methylmenaquinone 7 [cytosol] -> NAD [cytosol] + methymenaquinol 7 [cytosol] + 4 H+ [extracellularC]

157. NADH dehydrogenase (ubiquinone-8 & 3.5 protons) (rxn10122), EC 1.6.5.3
   NADH [cytosol] + 4.5 H+ [cytosol] + Ubiquinone-8 [cytosol] -> NAD [cytosol] + Ubiquinol-8 [cytosol] + 3.5 H+ [extracellularC]

158. t_Sulfite
   Sulfite [boundary] <-> Sulfite [cytosol]

159. t_Nitrogen
   N2 [boundary] <-> N2 [cytosol]